Malonyl-CoA biosynthesis in Sphingobium xenophagum

Class: Lipid metabolism. Proteins placed by automatic annotation (unreviewed entries).

Sub-pathway: malonyl-CoA from acetyl-CoA
Step 1 of 1: biotin carboxylase (EC 6.3.4.14). Genes: MBESOW_P0730 (A0A249MT91)
  N(6)-biotinyl-L-lysyl-[protein] + hydrogencarbonate + ATP = N(6)-carboxybiotinyl-L-lysyl-[protein] + ADP + phosphate + H(+) [RHEA:13501]
Step 1 of 1: acetyl-CoA carboxytransferase (EC 2.1.3.15). Genes: accD (MBESOW_P2649, A0A249MVF7), accA (MBESOW_P1478, A0A401J0S5)
  N(6)-carboxybiotinyl-L-lysyl-[protein] + acetyl-CoA = N(6)-biotinyl-L-lysyl-[protein] + malonyl-CoA [RHEA:54728]
